A KEGG organism pathway
Organism: Azospira restricta (Prokaryotes > Bacteria > Betaproteobacteria > Azospira)
Projected from a reference pathway through KEGG orthologs, so not all of it need apply to this organism.

Reaction sequence 1:
Step 1: 5-Phospho-alpha-D-ribose 1-diphosphate <=> 1-(5-Phospho-D-ribosyl)-ATP. 1-(5-Phospho-D-ribosyl)-ATP + Diphosphate <=> ATP + 5-Phospho-alpha-D-ribose 1-diphosphate (R01071, EC 2.4.2.17). Catalysed by ATP phosphoribosyltransferase: IWH25_18415; ATP phosphoribosyltransferase regulatory subunit: IWH25_14735.
Step 2: 1-(5-Phospho-D-ribosyl)-ATP => Phosphoribosyl-AMP. 1-(5-Phospho-D-ribosyl)-ATP + H2O <=> Phosphoribosyl-AMP + Diphosphate (R04035, EC 3.6.1.31). Catalysed by phosphoribosyl-ATP pyrophosphohydrolase: IWH25_18355.
Step 3: Phosphoribosyl-AMP => 5-(5-Phospho-D-ribosylaminoformimino)-1-(5-phosphoribosyl)-imidazole-4-carboxamide. Phosphoribosyl-AMP + H2O <=> 5-(5-Phospho-D-ribosylaminoformimino)-1-(5-phosphoribosyl)-imidazole-4-carboxamide (R04037, EC 3.5.4.19). Catalysed by phosphoribosyl-AMP cyclohydrolase: hisI (IWH25_18360).
Step 4: 5-(5-Phospho-D-ribosylaminoformimino)-1-(5-phosphoribosyl)-imidazole-4-carboxamide <=> N-(5'-Phospho-D-1'-ribulosylformimino)-5-amino-1-(5''-phospho-D-ribosyl)-4-imidazolecarboxamide (R04640, EC 5.3.1.16). Catalysed by phosphoribosylformimino-5-aminoimidazole carboxamide ribotide isomerase: hisA (IWH25_18370).
Step 5: N-(5'-Phospho-D-1'-ribulosylformimino)-5-amino-1-(5''-phospho-D-ribosyl)-4-imidazolecarboxamide => D-erythro-1-(Imidazol-4-yl)glycerol 3-phosphate. N-(5'-Phospho-D-1'-ribulosylformimino)-5-amino-1-(5''-phospho-D-ribosyl)-4-imidazolecarboxamide + L-Glutamine <=> D-erythro-1-(Imidazol-4-yl)glycerol 3-phosphate + 1-(5'-Phosphoribosyl)-5-amino-4-imidazolecarboxamide + L-Glutamate (R04558, EC 4.3.2.10). Catalysed by imidazole glycerol-phosphate synthase subunit HisF: hisF (IWH25_01450), hisF (IWH25_18365); imidazole glycerol-phosphate synthase subunit HisH: hisH (IWH25_01445), hisH (IWH25_18375).
Step 6: D-erythro-1-(Imidazol-4-yl)glycerol 3-phosphate => 3-(Imidazol-4-yl)-2-oxopropyl phosphate. D-erythro-1-(Imidazol-4-yl)glycerol 3-phosphate <=> 3-(Imidazol-4-yl)-2-oxopropyl phosphate + H2O (R03457, EC 4.2.1.19). Catalysed by imidazoleglycerol-phosphate dehydratase: hisB (IWH25_18380).
Step 7: 3-(Imidazol-4-yl)-2-oxopropyl phosphate <=> L-Histidinol phosphate. L-Histidinol phosphate + 2-Oxoglutarate <=> 3-(Imidazol-4-yl)-2-oxopropyl phosphate + L-Glutamate (R03243, EC 2.6.1.9). Catalysed by histidinol-phosphate aminotransferase: IWH25_10020, IWH25_18385.
Step 8: L-Histidinol phosphate => L-Histidinol. L-Histidinol phosphate + H2O <=> L-Histidinol + Orthophosphate (R03013, EC 3.1.3.15). Catalysed by histidinol-phosphatase: IWH25_17780.
Step 9: L-Histidinol => L-Histidinal. L-Histidinol + NAD+ <=> L-Histidinal + NADH + H+ (R03012, EC 1.1.1.23). Catalysed by histidinol dehydrogenase: hisD (IWH25_18410).
Step 10: L-Histidinal => L-Histidine. L-Histidinal + H2O + NAD+ <=> L-Histidine + NADH + H+ (R01163, EC 1.1.1.23). Catalysed by histidinol dehydrogenase: hisD.

Further reactions:
L-Glutamate + L-Cysteine => gamma-L-Glutamyl-L-cysteine. ATP + L-Glutamate + L-Cysteine <=> ADP + Orthophosphate + gamma-L-Glutamyl-L-cysteine (R00894, EC 6.3.2.2). Catalysed by glutamate---cysteine ligase: gshA (IWH25_03665).
L-Histidine => Hercynine. L-Histidine + 3 S-Adenosyl-L-methionine + H+ <=> Hercynine + 3 S-Adenosyl-L-homocysteine (R01169, EC 2.1.1.44). Catalysed by L-histidine Nalpha-methyltransferase: egtD (IWH25_15750).
Imidazole-4-acetaldehyde => Imidazole-4-acetate. Imidazole-4-acetaldehyde + NAD+ + H2O <=> Imidazole-4-acetate + NADH + H+ (R04065, EC 1.2.1.3). Catalysed by aldehyde dehydrogenase (NAD+): IWH25_02645, IWH25_10800.

This pathway is Histidine metabolism - Azospira restricta.
KEGG pathway ares00340
Class: Metabolism > Amino acid metabolism

Modules complete in this genome:
Histidine biosynthesis, PRPP => histidine (M00026)
